Pathway: Chloroalkane and chloroalkene degradation - Lysobacter sp. TY2-98
KEGG pathway lyt00625
Organism: Lysobacter sp. TY2-98 (Prokaryotes > Bacteria > other Gammaproteobacteria > Lysobacter)
Derived from the reference map by orthology, which does not show that the pathway is active here.
Class: Metabolism > Xenobiotics biodegradation and metabolism

Reactions:
- Formaldehyde => Formate. Formaldehyde + NAD+ + H2O <=> Formate + NADH + H+ (R00604, EC 1.2.1.46). Catalysed by glutathione-independent formaldehyde dehydrogenase: DWG18_11770.
- trans-3-Chloro-2-propene-1-ol => trans-3-Chloroallyl aldehyde. trans-3-Chloro-2-propene-1-ol + NAD+ <=> trans-3-Chloroallyl aldehyde + NADH + H+ (R05233, EC 1.1.1.1). Catalysed by S-(hydroxymethyl)glutathione dehydrogenase / alcohol dehydrogenase: DWG18_13810.
- cis-3-Chloro-2-propene-1-ol => cis-3-Chloroallyl aldehyde. cis-3-Chloro-2-propene-1-ol + NAD+ <=> cis-3-Chloroallyl aldehyde + NADH + H+ (R05234, EC 1.1.1.1). Catalysed by S-(hydroxymethyl)glutathione dehydrogenase / alcohol dehydrogenase: DWG18_13810.
